Pathway: Sulfur relay system - Vibrio pelagius
KEGG pathway vpg04122
Organism: Vibrio pelagius (Prokaryotes > Bacteria > other Gammaproteobacteria > Vibrio)
Derived from the reference map by orthology, which does not show that the pathway is active here.
Class: Genetic Information Processing > Folding, sorting and degradation

Ubiquitin and ubiquitin-like proteins (Ubls) are signalling messengers that control many cellular functions, such as cell proliferation, apoptosis, and DNA repair. It is suggested that Ub-protein modification evolved from prokaryotic sulfurtransfer systems. Molybdenum cofactor (Moco) and thiamin are sulfur-containing cofactors whose biosynthesis includes a key sulfur transfer step that uses unique sulfur carrier proteins, MoaD and ThiS. Ubiquitin, MoaD, and ThiS are all structurally related proteins whose C-termini are activated through adenylation by homologous E1-like enzymes. s2T biosynthesis may share similar chemistry with Moco and thiamin synthesis. In Saccharomyces cerevisiae, Urm1 and Uba4 function as part of a ubl protein conjugation system, though they have sequence homology to bacterial sulfur-transfer enzymes and the ability to function in sulfur transfer.

Interactions and regulation (reference wiring, genes placed by orthology):
- LZI70_04155 [iscS] activates LZI70_17595 [TST].
- LZI70_04155 [iscS] activates tusA.
- tusA activates tusD.
- tusD activates tusC and LZI70_00030 [tusE].
- LZI70_00030 [tusE] activates mnmA by binding.
- moaD binds moeB.
- moaD activates moaE.
- LZI70_04155 [iscS] activates moeB.
- tusB activates tusC.
- LZI70_04155 [iscS] activates thiI.
- thiI binds LZI70_07250 [thiF].
- thiS activates LZI70_07250 [thiF].

Genes:
- LZI70_04155: IscS subfamily cysteine desulfurase [K04487; EC 2.8.1.7]
- LZI70_17595: sulfurtransferase [K01011; EC 2.8.1.1, 2.8.1.2]
- tusA (LZI70_06845): sulfurtransferase TusA [K04085; EC 2.8.1.-]
- tusB (LZI70_08420): sulfurtransferase complex subunit TusB [K07237]
- tusC (LZI70_08415): sulfurtransferase complex subunit TusC [K07236]
- tusD (LZI70_08410): sulfurtransferase complex subunit TusD [K07235; EC 2.8.1.-]
- [EC:2.8.1.-]
- LZI70_00030: TusE/DsrC/DsvC family sulfur relay protein [K11179; EC 2.8.1.-]
- mnmA (LZI70_12460): tRNA 2-thiouridine(34) synthase MnmA [K00566; EC 2.8.1.13]
- moaE (LZI70_11970): molybdopterin synthase catalytic subunit MoaE [K03635; EC 2.8.1.12]
- moaA (LZI70_11950): GTP 3',8-cyclase MoaA [K03639; EC 4.1.99.22]
- moaD (LZI70_11965): molybdopterin synthase sulfur carrier subunit [K03636]
- moeB (LZI70_17575): molybdopterin-synthase adenylyltransferase MoeB [K21029; EC 2.7.7.80]
- moaC (LZI70_11960): cyclic pyranopterin monophosphate synthase MoaC [K03637; EC 4.6.1.17]
- moaB (LZI70_11955): molybdenum cofactor biosynthesis protein [K03638; EC 2.7.7.75]
- thiI (LZI70_10350): tRNA 4-thiouridine(8) synthase ThiI [K03151; EC 2.8.1.4]
- thiS (LZI70_07255): sulfur carrier protein ThiS [K03154]
- LZI70_07250: HesA/MoeB/ThiF family protein [K03148; EC 2.7.7.73]
